Cell cycle organisation > DNA replication > elongation > DNA polymerase epsilon complex > non-catalytic component Dpb4
Solanum tuberosum, MapMan bin assignment (PLAZA 5.0)

Identifier: 13.2.3.3.3
Parent bin: Cell cycle organisation > DNA replication > elongation > DNA polymerase epsilon complex

Genes assigned to this bin (1):
- LOC102603585 (DNA polymerase epsilon subunit 3)
